iWV1314 (panAsp-GEM): Sulfur metabolism
Organism: Aspergillus oryzae
7 reactions and 7 genes.

1. Adenylylsulfate kinase (r518), EC 2.7.1.25
   5'-adenylyl sulfate + ATP -> ADP + 3'-phospho-5'-adenylyl sulfate  (cytosol)
   Genes: AO090038000333

2. 3-phosphoadenosine-5-phosphosulfate reductase (r519), EC 1.8.4.8
   3'-phospho-5'-adenylyl sulfate + thioredoxin dithiol -> sulfite + thioredoxin disulfide + adenosine 3',5'-bisphosphate  (cytosol)
   Genes: AO090020000347

3. Sulfite reductase (NADPH) (r520), EC 1.8.1.2
   sulfite + 3 NADPH -> 3 H2O + H2S + 3 NADP(+)  (cytosol)
   Genes: AO090012000271

4. Sulfite reductase (NADPH) (r521), EC 1.8.1.2
   sulfite + 3 NADPH -> 3 H2O + H2S + 3 NADP(+)  (cytosol)
   Genes: AO090005001313

5. Sulfite reductase (NADPH) (r522), EC 1.8.1.2
   sulfite + 3 NADPH -> 3 H2O + H2S + 3 NADP(+)  (cytosol)
   Genes: AO090001000571

6. Sulfite oxidase (r523), EC 1.8.3.1
   H2O + sulfite + oxygen -> hydrogen peroxide + sulfate  (cytosol)
   Genes: AO090102000277

7. Sulfite oxidase (r524), EC 1.8.3.1
   H2O + sulfite + oxygen -> hydrogen peroxide + sulfate  (cytosol)
   Genes: AO090020000232